Organism: Streptomyces griseofuscus. Proteins placed by automatic annotation (unreviewed entries).

Member: CDP-diacylglycerol--glycerol-3-phosphate 1-phosphatidyltransferase (EC 2.7.8.5). Genes: pgsA (CQW44_06510, A0A3R8RNC2)
  a CDP-1,2-diacyl-sn-glycerol + sn-glycerol 3-phosphate = a 1,2-diacyl-sn-glycero-3-phospho-(1'-sn-glycero-3'-phosphate) + CMP + H(+) [RHEA:12593]
Other members. Genes: CQW44_30020 (A0A426RYL4)

Pathway: phospholipid metabolism (lipid metabolism) in Streptomyces griseofuscus.
